Lipid metabolism > glycerolipid biosynthesis > phosphatidylethanolamine > mitochondrial phosphatidylserine decarboxylation pathway > membrane juxtaposition-dependent route > MICOS complex > component Mic60
Malus domestica, MapMan bin assignment (PLAZA 5.0)

Identifier: 5.2.4.3.2.1.1
Parent bin: Lipid metabolism > glycerolipid biosynthesis > phosphatidylethanolamine > mitochondrial phosphatidylserine decarboxylation pathway > membrane juxtaposition-dependent route > MICOS complex

Genes assigned to this bin (2):
- MD01G1023900
- MD15G1329400
